One subsystem of EMBL GEMs Salibacterium halotolerans S7, a genome-scale metabolic model of Salibacterium halotolerans S7: 4 reactions and 9 genes.
The model file names no subsystems; reactions are grouped by the subsystem or pathway that their identifiers have in BiGG, VMH, KEGG or MetaCyc, so a group may be only a fragment of its pathway.

1. Hydroxyacylglutathione hydrolase, EC 3.1.2.6
   H2O + (R)-S-Lactoylglutathione -> Reduced glutathione + H+ + D-Lactate  (cytosol)
   Genes: WP_093335360.1 or WP_093337662.1

2. Methylglyoxal synthase, EC 4.2.3.3
   Dihydroxyacetone phosphate -> Methylglyoxal + Phosphate  (cytosol)
   Genes: WP_093335995.1 or WP_093336539.1 (can also be spontaneous)

3. Aldose reductase (methylglyoxal), EC 1.1.1.-
   H+ + Methylglyoxal + NADPH -> Acetol + NADP+  (cytosol)
   Genes: WP_093335729.1 or WP_093336717.1 or WP_093338502.1 or WP_093338762.1

4. D-Lactaldehyde:NAD+ 1-oxidoreductase, EC 1.1.1.79
   H+ + Methylglyoxal + NADH -> D-Lactaldehyde + NAD+  (cytosol)
   Genes: WP_093338028.1

Genes: WP_093335729.1, WP_093336717.1, WP_093338502.1, WP_093338762.1, WP_093335360.1, WP_093337662.1, WP_093338028.1, WP_093335995.1, WP_093336539.1

Subsystem: Methylglyoxal Metabolism